# RNA biosynthesis > transcriptional regulation > transcription factor (E2F)

Organism: Brachypodium distachyon
Source: MapMan bin assignment (PLAZA 5.0)

Genes assigned to this bin (7):
LOC100821685, LOC100823596, LOC100829412, LOC100829559, LOC100830591, LOC100839650, LOC100846434

Identifier: 15.5.10
Parent bin: RNA biosynthesis > transcriptional regulation
